One subsystem of AGORA2 Eggerthella lenta DSM 11863, a genome-scale metabolic model of Eggerthella lenta DSM 11863, version 2.01: 7 reactions and 14 genes.

- 3,4-Dihydroxymandelaldehyde + H+ + NADH <=> 3,4-Dihydroxyphenylethyleneglycol + NAD+ in the cytosol. 3, 4-Dihydroxyphenylethyleneglycol:NAD+ Oxidoreductase (EC 1.1.1.1), encoded by Eggerthella_lenta_DSM11863.CDS.3035 or Eggerthella_lenta_DSM11863.CDS.3035_CDS.
- L-dopa + H+ => CO2 + Dopamine in the cytosol. 3-Hydroxy-L-Tyrosine Carboxy-Lyase (EC 4.1.1.28), encoded by Eggerthella_lenta_DSM11863.CDS.2066 or Eggerthella_lenta_DSM11863.CDS.2066_CDS.
- 5-Carboxy-2-oxohept-3-enedioate + H+ => 2-Hydroxyhepta-2-4-dienedioate + CO2 in the cytosol. 5 carboxy 2 oxohept 3 enedioate decarboxylation (EC 4.1.1.68), encoded by Eggerthella_lenta_DSM11863.CDS.1232_CDS or Eggerthella_lenta_DSM11863.CDS.1232.
- NAD+ + Prephenate => 3-(4-hydroxyphenyl)pyruvate + CO2 + NADH in the cytosol. prephenate dehydrogenase (EC 1.3.1.12), encoded by Eggerthella_lenta_DSM11863.CDS.854_CDS or Eggerthella_lenta_DSM11863.CDS.854.
- 2-Oxoglutarate + L-tyrosine <=> 3-(4-hydroxyphenyl)pyruvate + L-glutamate in the cytosol. Tyrosine Transaminase (EC 2.6.1.1, 2.6.1.5, 2.6.1.57, 2.6.1.9), encoded by (Eggerthella_lenta_DSM11863.CDS.3191 or Eggerthella_lenta_DSM11863.CDS.3191_CDS or Eggerthella_lenta_DSM11863.CDS.3131 or Eggerthella_lenta_DSM11863.CDS.3131_CDS) or (Eggerthella_lenta_DSM11863.CDS.3131 or Eggerthella_lenta_DSM11863.CDS.3131_CDS) or ((Eggerthella_lenta_DSM11863.CDS.2659 or Eggerthella_lenta_DSM11863.CDS.2659_CDS) and unknown gene).
- NADP+ + Prephenate => 3-(4-hydroxyphenyl)pyruvate + CO2 + NADPH in the cytosol. PrephenateNADP+ oxidoreductase(decarboxylating) (EC 1.3.1.13), encoded by Eggerthella_lenta_DSM11863.CDS.854 or Eggerthella_lenta_DSM11863.CDS.854_CDS.
- H+ + L-tyrosine => CO2 + Tyramine in the cytosol. L-Tyrosine Carboxy-Lyase (EC 4.1.1.25, 4.1.1.28), encoded by Eggerthella_lenta_DSM11863.CDS.2066_CDS or Eggerthella_lenta_DSM11863.CDS.2066.

Genes: Eggerthella_lenta_DSM11863.CDS.3035, Eggerthella_lenta_DSM11863.CDS.3035_CDS, Eggerthella_lenta_DSM11863.CDS.2066, Eggerthella_lenta_DSM11863.CDS.2066_CDS, Eggerthella_lenta_DSM11863.CDS.1232_CDS, Eggerthella_lenta_DSM11863.CDS.1232, Eggerthella_lenta_DSM11863.CDS.854_CDS, Eggerthella_lenta_DSM11863.CDS.854, Eggerthella_lenta_DSM11863.CDS.3191, Eggerthella_lenta_DSM11863.CDS.3191_CDS, Eggerthella_lenta_DSM11863.CDS.3131, Eggerthella_lenta_DSM11863.CDS.3131_CDS, Eggerthella_lenta_DSM11863.CDS.2659, Eggerthella_lenta_DSM11863.CDS.2659_CDS

Subsystem: Tyrosine metabolism